Pathway: Fructose and mannose metabolism - Natrinema versiforme
KEGG pathway nvr00051
Organism: Natrinema versiforme (Prokaryotes > Archaea > Methanobacteriota > Natrinema)
The steps and any description are KEGG's general ones. This genome's genes are matched to them by orthology.
Class: Metabolism > Carbohydrate metabolism

GDP-Man biosynthesis, Man => GDP-Man (module M01015, partly present)
1) D-Mannose => D-Mannose 6-phosphate. Reaction R01326. No gene is listed for this step.
2) D-Mannose 6-phosphate <=> D-Mannose 1-phosphate (R01818, EC 5.4.2.8). Catalysed by phosphomannomutase / phosphoglucomutase: glmM (FEJ81_00460).
3) D-Mannose 1-phosphate => GDP-mannose. GTP + D-Mannose 1-phosphate <=> Diphosphate + GDP-mannose (R00885, EC 2.7.7.13). Catalysed by mannose-1-phosphate guanylyltransferase: FEJ81_16265.

Further reactions
- GDP-4-dehydro-6-deoxy-D-mannose => GDP-L-fucose. GDP-L-fucose + NADP+ <=> GDP-4-dehydro-6-deoxy-D-mannose + NADPH + H+ (R05692, EC 1.1.1.271). Catalysed by GDP-L-fucose synthase: FEJ81_06475.
- D-Fructose => D-Fructose 6-phosphate. ATP + D-Fructose <=> ADP + D-Fructose 6-phosphate (R00760, EC 2.7.1.4). Catalysed by fructokinase: FEJ81_11100.
- D-Fructose 1,6-bisphosphate => D-Fructose 6-phosphate. D-Fructose 1,6-bisphosphate + H2O <=> D-Fructose 6-phosphate + Orthophosphate (R00762, EC 3.1.3.11). Catalysed by fructose-1,6-bisphosphatase I: FEJ81_05025, FEJ81_13355.
- D-Fructose 1,6-bisphosphate <=> D-Glyceraldehyde 3-phosphate. D-Fructose 1,6-bisphosphate <=> Glycerone phosphate + D-Glyceraldehyde 3-phosphate (R01068, EC 4.1.2.13). Catalysed by fructose-bisphosphate aldolase, class I: FEJ81_05020, FEJ81_13350; fructose-bisphosphate aldolase / 2-amino-3,7-dideoxy-D-threo-hept-6-ulosonate synthase: FEJ81_15780.
- D-Glyceraldehyde 3-phosphate <=> Glycerone phosphate (R01015, EC 5.3.1.1). Catalysed by triosephosphate isomerase (TIM): tpiA (FEJ81_10045).
- D-Fructose => D-Fructose 1-phosphate. ATP + D-Fructose <=> ADP + D-Fructose 1-phosphate (R00866, EC 2.7.1.3). Catalysed by ketohexokinase: FEJ81_15740.
- D-Fructose 1-phosphate <=> Glycerone phosphate + D-Glyceraldehyde (R02568, EC 4.1.2.13). Catalysed by fructose-bisphosphate aldolase, class I: FEJ81_05020, FEJ81_13350; fructose-bisphosphate aldolase / 2-amino-3,7-dideoxy-D-threo-hept-6-ulosonate synthase: FEJ81_15780.
- D-Fructose 1-phosphate => D-Fructose 1,6-bisphosphate. ATP + D-Fructose 1-phosphate <=> ADP + D-Fructose 1,6-bisphosphate (R13203, EC 2.7.1.56). Catalysed by 1-phosphofructokinase: FEJ81_05055.
- D-Fructose => D-Fructose 1-phosphate. Protein N(pi)-phospho-L-histidine + D-Fructose <=> Protein histidine + D-Fructose 1-phosphate (R03232, EC 2.7.1.202). Catalysed by fructose PTS system EIIA component: FEJ81_05045; fructose PTS system EIIB component: FEJ81_05030; fructose PTS system EIIBC or EIIC component: FEJ81_05050.
- D-Sorbitol <=> D-Fructose. D-Sorbitol + NAD+ <=> D-Fructose + NADH + H+ (R00875, EC 1.1.1.14). Catalysed by L-iditol 2-dehydrogenase: FEJ81_08265, FEJ81_21855, FEJ81_22130.
- Mannitol <=> D-Fructose. Mannitol + NAD+ <=> D-Fructose + NADH + H+ (R00868, EC 1.1.1.67). Catalysed by mannitol 2-dehydrogenase: FEJ81_21785.
